Glyoxylate cycle in Pararobbsia alpina

Class: Carbohydrate metabolism. Proteins placed by automatic annotation (unreviewed entries).

Sub-pathway: (S)-malate from isocitrate
Step 2 of 2: malate synthase (EC 2.3.3.9). Genes: glcB (LMG28138_03429, A0A6S7B9N1)
  glyoxylate + acetyl-CoA + H2O = (S)-malate + CoA + H(+) [RHEA:18181]
